# Map1b
Organism: Mus musculus (translated from human by orthology)
Identifier: P14873
Protein name: Microtubule-associated protein 1B

Regulation collected from pathway and interaction resources:
1. Gsk3b (Glycogen synthase kinase-3 beta) inhibits Map1b [CancerCellMap, HPRD, NetworKIN, PhosphoPoint, REACH, SIGNOR, Sparser; PMID 9570753, 17570479, 15731007, 25775433, 27849007, 25040932]
2. Mapk8 acts on Map1b [HPRD, NetworKIN, PhosphoPoint; PMID 12689591, 17570479]
3. Atm (Serine-protein kinase ATM) acts on Map1b [SPIKE; PMID 17525332]
4. Atr acts on Map1b [SPIKE; PMID 18077418]
5. Cul3 (Cullin-3) inhibits Map1b [SIGNOR; PMID 18680552]
6. Signalling regulators without a cited paper, each activates Map1b: Csnk2a1, Dab1, Dcc, Nlk, Ntn1 [Wang]; Usp6nl [Cui2007, Wang]
7. Signalling regulators without a cited paper, each acts on Map1b: Dyrk1a, Mapk1 [iPTMnet]
8. Signalling regulators without a cited paper, each inhibits Map1b: Ppp2r5d [Wang]
9. Foxa2 (Hepatocyte nuclear factor 3-beta) induces transcription of Map1b [ExTRI, NTNU.Curated, Pavlidis2021; PMID 12642491]
10. Phosphorylation at Ser1247 by Mtor [PhosphoSite]
11. Phosphorylation at Ser1260 by Gsk3b [PhosphoSite]; Mtor [PhosphoSite]
12. Phosphorylation at Thr1265 by Gsk3b [PhosphoSite, REACH, Sparser; PMID 15731007, 27849007]
13. Phosphorylation at Thr1784 by Mapk1 [PhosphoSite]
14. Binding partners, no direction known: Ambra1 [SPIKE; PMID 20562859]; Anp32a [HPRD, Lit-BM-17, SPIKE; PMID 12807913, 16713569]; Atg10 [SPIKE; PMID 20562859]; Atg12 [SPIKE; PMID 20562859]; Gan [HPRD, Lit-BM-17, SPIKE; PMID 12147674, 17145710]; Lrrk2 [IntAct, Lit-BM-17; PMID 24754922, 21159966]; Map1lc3a [SPIKE; PMID 20562859]; Map1lc3b [HINT, InnateDB, SPIKE; PMID 18083104, 20562859, 35271311, 17580304, 16938900, 7908909]; Rassf1 [HINT, HPRD, Lit-BM-17; PMID 15205320, 24366813, 33961781, 26186194]; Snca [BioGRID, HPRD; PMID 10764738]; Tp53 [DOMINO, SPIKE; PMID 18656471]; Tubb5 [Cui2007, Wang]